Carnitine biosynthesis in Pseudomonas protegens Pf-5

Class: Amine and polyamine biosynthesis. Proteins placed by automatic annotation (unreviewed entries).

Other members. Genes: PFL_5756 (Q4K4L9)
